Tetrahydrofolate biosynthesis in Lynx pardinus

Class: Cofactor biosynthesis. Proteins placed by automatic annotation (unreviewed entries).

Sub-pathway: 5,6,7,8-tetrahydrofolate from 7,8-dihydrofolate
Step 1 of 1: dihydrofolate reductase (EC 1.5.1.3). Genes: LYPA_23C003986 (A0A485N0G0)
  (6S)-5,6,7,8-tetrahydrofolate + NADP(+) = 7,8-dihydrofolate + NADPH + H(+) [RHEA:15009]
